RNA biosynthesis > RNA polymerase II-dependent transcription > transcription co-activation > MEDIATOR complex > middle module
Oryza sativa Japonica Group, MapMan bin assignment (MapMan store resource 541)

Identifier: 15.3.4.4.2
Parent bin: RNA biosynthesis > RNA polymerase II-dependent transcription > transcription co-activation > MEDIATOR complex
Child terms with annotated genes: RNA biosynthesis > RNA polymerase II-dependent transcription > transcription co-activation > MEDIATOR complex > middle module > component MED4 (2); RNA biosynthesis > RNA polymerase II-dependent transcription > transcription co-activation > MEDIATOR complex > middle module > component MED7 (1); RNA biosynthesis > RNA polymerase II-dependent transcription > transcription co-activation > MEDIATOR complex > middle module > component MED9 (1); RNA biosynthesis > RNA polymerase II-dependent transcription > transcription co-activation > MEDIATOR complex > middle module > component MED10 (1); RNA biosynthesis > RNA polymerase II-dependent transcription > transcription co-activation > MEDIATOR complex > middle module > component MED21 (1); RNA biosynthesis > RNA polymerase II-dependent transcription > transcription co-activation > MEDIATOR complex > middle module > component MED31 (2)

RNA biosynthesis > RNA polymerase II-dependent transcription > transcription co-activation > MEDIATOR complex > middle module > component MED4 (2):
LOC4347726, LOC_Os11g05150

RNA biosynthesis > RNA polymerase II-dependent transcription > transcription co-activation > MEDIATOR complex > middle module > component MED7 (1):
LOC4337290

RNA biosynthesis > RNA polymerase II-dependent transcription > transcription co-activation > MEDIATOR complex > middle module > component MED9 (1):
LOC4324477

RNA biosynthesis > RNA polymerase II-dependent transcription > transcription co-activation > MEDIATOR complex > middle module > component MED10 (1):
LOC4347648

RNA biosynthesis > RNA polymerase II-dependent transcription > transcription co-activation > MEDIATOR complex > middle module > component MED21 (1):
- LOC4344610 (mediator of RNA polymerase II transcription subunit 21)

RNA biosynthesis > RNA polymerase II-dependent transcription > transcription co-activation > MEDIATOR complex > middle module > component MED31 (2):
- LOC4342476 (mediator of RNA polymerase II transcription subunit 31)
- LOC4349407 (mediator of RNA polymerase II transcription subunit 31)
